Organism: Helianthus annuus
Source: MapMan bin assignment (PLAZA 5.0)

Genes assigned to this bin (1):
- HanXRQChr16g0505051

MapMan bin: Protein translocation > chloroplast > inner envelope TIC translocation system > redox regulon complex > component Tic62
Identifier: 23.1.3.5.3
Parent bin: Protein translocation > chloroplast > inner envelope TIC translocation system > redox regulon complex
